# Protein homeostasis > protein quality control > ribosome-associated chaperone activities > co-chaperone (ZRF)

Organism: Allium sativum
Source: MapMan bin assignment (PLAZA 5.0)

Genes assigned to this bin (4):
Asa4G04628, Asa1G00034, Asa8G00370, Asa8G00369

Identifier: 19.1.2.3
Parent bin: Protein homeostasis > protein quality control > ribosome-associated chaperone activities
